A KEGG organism pathway
Organism: Clostridium innocuum (Prokaryotes > Bacteria > Clostridia > Clostridium)
The steps and any description are KEGG's general ones. This genome's genes are matched to them by orthology.

Reaction sequence 1
1. IMP => Xanthosine 5'-phosphate. IMP + NAD+ + H2O <=> Xanthosine 5'-phosphate + NADH + H+ (R01130, EC 1.1.1.205). Catalysed by IMP dehydrogenase: G4D55_03225.
2. Xanthosine 5'-phosphate => GMP. ATP + Xanthosine 5'-phosphate + Ammonia <=> AMP + Diphosphate + GMP (R01230, EC 6.3.5.2). Catalysed by GMP synthase (glutamine-hydrolysing): guaA (G4D55_06090), guaA (G4D55_09145). Alternatively: ATP + Xanthosine 5'-phosphate + L-Glutamine + H2O <=> AMP + Diphosphate + GMP + L-Glutamate (R01231, EC 6.3.5.2). Catalysed by GMP synthase (glutamine-hydrolysing): guaA.
3. GMP <=> GDP. ATP + GMP <=> ADP + GDP (R00332, EC 2.7.4.8). Catalysed by guanylate kinase: gmk (G4D55_03385), gmk (G4D55_08530).
4. GDP <=> GTP. ATP + GDP <=> ADP + GTP (R00330, EC 2.7.4.6). Catalysed by nucleoside-diphosphate kinase: G4D55_15780.

Reaction sequence 2
1. IMP => N6-(1,2-Dicarboxyethyl)-AMP. GTP + IMP + L-Aspartate <=> GDP + Orthophosphate + N6-(1,2-Dicarboxyethyl)-AMP (R01135, EC 6.3.4.4). Catalysed by adenylosuccinate synthase: G4D55_10775.
2. N6-(1,2-Dicarboxyethyl)-AMP => AMP. N6-(1,2-Dicarboxyethyl)-AMP <=> Fumarate + AMP (R01083, EC 4.3.2.2). Catalysed by adenylosuccinate lyase: G4D55_10795.
3. AMP <=> ADP. ATP + AMP <=> 2 ADP (R00127, EC 2.7.4.3). Catalysed by adenylate kinase: G4D55_03840.
4. ADP <=> ATP. ATP + NDP <=> ADP + Nucleoside triphosphate (R00331, EC 2.7.4.6). Catalysed by nucleoside-diphosphate kinase: G4D55_15780.

Reaction sequence 3
1. ADP => dADP. dADP + Thioredoxin disulfide + H2O <=> Thioredoxin + ADP (R02017, EC 1.17.4.1). Catalysed by ribonucleoside-diphosphate reductase alpha chain: G4D55_14715; ribonucleoside-diphosphate reductase beta chain: G4D55_14710.
2. dADP <=> dATP. ATP + dADP <=> ADP + dATP (R01137, EC 2.7.4.6). Catalysed by nucleoside-diphosphate kinase: G4D55_15780.
3. New starting compound: GDP => dGDP. dGDP + Thioredoxin disulfide + H2O <=> GDP + Thioredoxin (R02019, EC 1.17.4.1). Catalysed by ribonucleoside-diphosphate reductase alpha chain: G4D55_14715; ribonucleoside-diphosphate reductase beta chain: G4D55_14710.
4. dGDP <=> dGTP. ATP + dGDP <=> ADP + dGTP (R01857, EC 2.7.4.6). Catalysed by nucleoside-diphosphate kinase: G4D55_15780.
5. New starting compound: CDP => dCDP. dCDP + Thioredoxin disulfide + H2O <=> Thioredoxin + CDP (R02024, EC 1.17.4.1). Catalysed by ribonucleoside-diphosphate reductase alpha chain: G4D55_14715; ribonucleoside-diphosphate reductase beta chain: G4D55_14710.
6. dCDP => dCTP. ATP + dCDP <=> ADP + dCTP (R02326, EC 2.7.4.6). Catalysed by nucleoside-diphosphate kinase: G4D55_15780.
7. New starting compound: UDP => dUDP. dUDP + Thioredoxin disulfide + H2O <=> Thioredoxin + UDP (R02018, EC 1.17.4.1). Catalysed by ribonucleoside-diphosphate reductase alpha chain: G4D55_14715; ribonucleoside-diphosphate reductase beta chain: G4D55_14710.
8. dUDP => dUTP. ATP + dUDP <=> ADP + dUTP (R02331, EC 2.7.4.6). Catalysed by nucleoside-diphosphate kinase: G4D55_15780.

Reaction sequence 4 (genes listed for only part of it)
1. 5-Phospho-alpha-D-ribose 1-diphosphate + L-Glutamine => 5-Phosphoribosylamine. 5-Phosphoribosylamine + Diphosphate + L-Glutamate <=> L-Glutamine + 5-Phospho-alpha-D-ribose 1-diphosphate + H2O (R01072, EC 2.4.2.14). Catalysed by amidophosphoribosyltransferase: G4D55_06220, G4D55_09840.
2. 5-Phosphoribosylamine => 5'-Phosphoribosylglycinamide. ATP + 5-Phosphoribosylamine + Glycine <=> ADP + Orthophosphate + 5'-Phosphoribosylglycinamide (R04144, EC 6.3.4.13). Catalysed by phosphoribosylamine---glycine ligase: purD (G4D55_19745).
3. 5'-Phosphoribosylglycinamide => 5'-Phosphoribosyl-N-formylglycinamide. 10-Formyltetrahydrofolate + 5'-Phosphoribosylglycinamide <=> Tetrahydrofolate + 5'-Phosphoribosyl-N-formylglycinamide (R04325, EC 2.1.2.2). Catalysed by phosphoribosylglycinamide formyltransferase 1: purN (G4D55_00400).
4. 5'-Phosphoribosyl-N-formylglycinamide => 2-(Formamido)-N1-(5'-phosphoribosyl)acetamidine. ATP + 5'-Phosphoribosyl-N-formylglycinamide + L-Glutamine + H2O <=> ADP + Orthophosphate + 2-(Formamido)-N1-(5'-phosphoribosyl)acetamidine + L-Glutamate (R04463, EC 6.3.5.3). Catalysed by phosphoribosylformylglycinamidine synthase: G4D55_00385.
5. 2-(Formamido)-N1-(5'-phosphoribosyl)acetamidine => Aminoimidazole ribotide. ATP + 2-(Formamido)-N1-(5'-phosphoribosyl)acetamidine <=> ADP + Orthophosphate + Aminoimidazole ribotide (R04208, EC 6.3.3.1). Catalysed by phosphoribosylformylglycinamidine cyclo-ligase: G4D55_00395.
6. Aminoimidazole ribotide => 5-Carboxyamino-1-(5-phospho-D-ribosyl)imidazole. Reaction R07404. No gene is listed for this step.
7. 5-Carboxyamino-1-(5-phospho-D-ribosyl)imidazole <=> 1-(5-Phospho-D-ribosyl)-5-amino-4-imidazolecarboxylate (R07405, EC 5.4.99.18). Catalysed by 5-(carboxyamino)imidazole ribonucleotide mutase: purE (G4D55_00380).
8. 1-(5-Phospho-D-ribosyl)-5-amino-4-imidazolecarboxylate <=> 1-(5'-Phosphoribosyl)-5-amino-4-(N-succinocarboxamide)-imidazole. ATP + 1-(5-Phospho-D-ribosyl)-5-amino-4-imidazolecarboxylate + L-Aspartate <=> ADP + Orthophosphate + 1-(5'-Phosphoribosyl)-5-amino-4-(N-succinocarboxamide)-imidazole (R04591, EC 6.3.2.6). Catalysed by phosphoribosylaminoimidazole-succinocarboxamide synthase: G4D55_10800.
9. 1-(5'-Phosphoribosyl)-5-amino-4-(N-succinocarboxamide)-imidazole <=> 1-(5'-Phosphoribosyl)-5-amino-4-imidazolecarboxamide. 1-(5'-Phosphoribosyl)-5-amino-4-(N-succinocarboxamide)-imidazole <=> Fumarate + 1-(5'-Phosphoribosyl)-5-amino-4-imidazolecarboxamide (R04559, EC 4.3.2.2). Catalysed by adenylosuccinate lyase: G4D55_10795.
10. 1-(5'-Phosphoribosyl)-5-amino-4-imidazolecarboxamide => 1-(5'-Phosphoribosyl)-5-formamido-4-imidazolecarboxamide. 10-Formyltetrahydrofolate + 1-(5'-Phosphoribosyl)-5-amino-4-imidazolecarboxamide <=> Tetrahydrofolate + 1-(5'-Phosphoribosyl)-5-formamido-4-imidazolecarboxamide (R04560, EC 2.1.2.3). Catalysed by phosphoribosylaminoimidazolecarboxamide formyltransferase / IMP cyclohydrolase: purH (G4D55_00405).
11. 1-(5'-Phosphoribosyl)-5-formamido-4-imidazolecarboxamide <=> IMP. IMP + H2O <=> 1-(5'-Phosphoribosyl)-5-formamido-4-imidazolecarboxamide (R01127, EC 3.5.4.10). Catalysed by phosphoribosylaminoimidazolecarboxamide formyltransferase / IMP cyclohydrolase: purH.

Reaction sequence 5 (genes listed for only part of it)
1. AMP => IMP. Reaction R00181. No gene is listed for this step.
2. IMP => Inosine. IMP + H2O <=> Inosine + Orthophosphate (R01126, EC 3.1.3.5). Catalysed by 5'-nucleotidase: G4D55_10700.
3. From the substrate of step 1: AMP => Adenosine. AMP + H2O <=> Adenosine + Orthophosphate (R00183, EC 3.1.3.5). Catalysed by 5'-nucleotidase: G4D55_10700.
4. Adenosine => Inosine. Adenosine + H2O <=> Inosine + Ammonia (R01560, EC 3.5.4.4). Catalysed by purine-nucleoside/S-methyl-5'-thioadenosine phosphorylase / adenosine deaminase: pgeF (G4D55_12715).
5. Inosine <=> Hypoxanthine. Inosine + Orthophosphate <=> Hypoxanthine + alpha-D-Ribose 1-phosphate (R01863, EC 2.4.2.1). Catalysed by purine-nucleoside phosphorylase: G4D55_05720, G4D55_15710; purine-nucleoside phosphorylase: deoD (G4D55_13570); purine-nucleoside/S-methyl-5'-thioadenosine phosphorylase / adenosine deaminase: pgeF.
6. Hypoxanthine => Xanthine. Reaction R01768 or R01769. No gene is listed for this step.
7. Xanthine => Urate. Reaction R02103 or R02107. No gene is listed for this step.

Reaction sequence 6 (genes listed for only part of it)
1. GMP => Guanosine. GMP + H2O <=> Guanosine + Orthophosphate (R01227, EC 3.1.3.5). Catalysed by 5'-nucleotidase: G4D55_10700.
2. Guanosine <=> Guanine. Guanosine + Orthophosphate <=> Guanine + alpha-D-Ribose 1-phosphate (R02147, EC 2.4.2.1). Catalysed by purine-nucleoside phosphorylase: G4D55_05720, G4D55_15710; purine-nucleoside phosphorylase: deoD; purine-nucleoside/S-methyl-5'-thioadenosine phosphorylase / adenosine deaminase: pgeF.
3. Guanine => Xanthine. Reaction R01676. No gene is listed for this step.
4. Xanthine => Urate. Reaction R02103 or R02107. No gene is listed for this step.

Further reactions
D-Ribose 5-phosphate => 5-Phospho-alpha-D-ribose 1-diphosphate. ATP + D-Ribose 5-phosphate <=> AMP + 5-Phospho-alpha-D-ribose 1-diphosphate (R01049, EC 2.7.6.1). Catalysed by ribose-phosphate pyrophosphokinase: G4D55_00660.
1-(5'-Phosphoribosyl)-5-amino-4-imidazolecarboxamide <=> 5-Amino-4-imidazolecarboxyamide. 1-(5'-Phosphoribosyl)-5-amino-4-imidazolecarboxamide + Diphosphate <=> 5-Amino-4-imidazolecarboxyamide + 5-Phospho-alpha-D-ribose 1-diphosphate (R04378, EC 2.4.2.7). Catalysed by adenine phosphoribosyltransferase: G4D55_11405.
Adenine => Hypoxanthine. Adenine + H2O <=> Hypoxanthine + Ammonia (R01244, EC 3.5.4.2). Catalysed by adenine deaminase: ade (G4D55_17975).
Hypoxanthine => IMP. IMP + Diphosphate <=> Hypoxanthine + 5-Phospho-alpha-D-ribose 1-diphosphate (R01132, EC 2.4.2.8). Catalysed by hypoxanthine phosphoribosyltransferase: hpt (G4D55_19395).
Adenine <=> Deoxyadenosine. Deoxyadenosine + Orthophosphate <=> Adenine + 2-Deoxy-D-ribose 1-phosphate (R02557, EC 2.4.2.1). Catalysed by purine-nucleoside phosphorylase: G4D55_05720, G4D55_15710; purine-nucleoside phosphorylase: deoD.
dAMP <=> dADP. ATP + dAMP <=> ADP + dADP (R01547, EC 2.7.4.3). Catalysed by adenylate kinase: G4D55_03840.
dAMP <=> Deoxyadenosine. dAMP + H2O <=> Deoxyadenosine + Orthophosphate (R02088, EC 3.1.3.5). Catalysed by 5'-nucleotidase: G4D55_10700.
Deoxyinosine <=> Hypoxanthine. Deoxyinosine + Orthophosphate <=> Hypoxanthine + 2-Deoxy-D-ribose 1-phosphate (R02748, EC 2.4.2.1). Catalysed by purine-nucleoside phosphorylase: G4D55_05720, G4D55_15710; purine-nucleoside phosphorylase: deoD.
AMP <=> Adenine. AMP + Diphosphate <=> Adenine + 5-Phospho-alpha-D-ribose 1-diphosphate (R00190, EC 2.4.2.7). Catalysed by adenine phosphoribosyltransferase: G4D55_11405.
Adenosine <=> Adenine. Adenosine + Orthophosphate <=> Adenine + alpha-D-Ribose 1-phosphate (R01561, EC 2.4.2.1). Catalysed by purine-nucleoside phosphorylase: G4D55_05720, G4D55_15710; purine-nucleoside phosphorylase: deoD; purine-nucleoside/S-methyl-5'-thioadenosine phosphorylase / adenosine deaminase: pgeF.
Xanthine => Xanthosine 5'-phosphate. Xanthosine 5'-phosphate + Diphosphate <=> Xanthine + 5-Phospho-alpha-D-ribose 1-diphosphate (R02142, EC 2.4.2.22, 2.4.2.8). Catalysed by hypoxanthine phosphoribosyltransferase: hpt; xanthine phosphoribosyltransferase: G4D55_11720.
Xanthosine 5'-phosphate => Xanthosine. Xanthosine 5'-phosphate + H2O <=> Xanthosine + Orthophosphate (R02719, EC 3.1.3.5). Catalysed by 5'-nucleotidase: G4D55_10700.
Xanthosine <=> Xanthine. Xanthosine + Orthophosphate <=> Xanthine + alpha-D-Ribose 1-phosphate (R02297, EC 2.4.2.1). Catalysed by purine-nucleoside phosphorylase: G4D55_05720, G4D55_15710; purine-nucleoside phosphorylase: deoD.
Allantoate => (S)-Ureidoglycine. Allantoate + H2O <=> (S)-Ureidoglycine + Ammonia + CO2 (R02423, EC 3.5.3.9). Catalysed by allantoate deiminase: G4D55_17985.
ATP => ADP. ATP + H2O <=> ADP + Orthophosphate (R00086, EC 3.6.1.15). Catalysed by nucleoside-triphosphatase: G4D55_02180.
3',5'-Cyclic AMP => AMP. 3',5'-Cyclic AMP + H2O <=> AMP (R00191, EC 3.1.4.53). Catalysed by 3',5'-cyclic-AMP phosphodiesterase: G4D55_07020.
ATP => dATP. ATP + Formate <=> dATP + CO2 + H2O (R11634, EC 1.1.98.6). Catalysed by ribonucleoside-triphosphate reductase (formate): G4D55_00245, G4D55_07255.
Guanine => GMP. GMP + Diphosphate <=> Guanine + 5-Phospho-alpha-D-ribose 1-diphosphate (R01229, EC 2.4.2.22, 2.4.2.8). Catalysed by hypoxanthine phosphoribosyltransferase: hpt; xanthine phosphoribosyltransferase: G4D55_11720.
dGTP => dGMP. dGTP + H2O <=> dGMP + Diphosphate (R01855, EC 3.6.1.-). Catalysed by XTP/dITP diphosphohydrolase: rdgB (G4D55_08925).
dGMP <=> Deoxyguanosine. dGMP + H2O <=> Deoxyguanosine + Orthophosphate (R01968, EC 3.1.3.5). Catalysed by 5'-nucleotidase: G4D55_10700.
dGMP <=> dGDP. ATP + dGMP <=> ADP + dGDP (R02090, EC 2.7.4.8). Catalysed by guanylate kinase: gmk.
N6-Succino-2-amino-2'-deoxyadenylate => dZMP. N6-Succino-2-amino-2'-deoxyadenylate <=> dZMP + Fumarate (R12851, EC 4.3.2.2). Catalysed by adenylosuccinate lyase: G4D55_10795.
dZMP => dZDP. dZMP + ATP <=> dZDP + ADP (R12852, EC 2.7.4.8). Catalysed by guanylate kinase: gmk.
dZDP => dZTP. dZDP + ATP <=> dZTP + ADP (R12853, EC 2.7.4.6). Catalysed by nucleoside-diphosphate kinase: G4D55_15780.
Deoxyguanosine <=> Guanine. Deoxyguanosine + Orthophosphate <=> Guanine + 2-Deoxy-D-ribose 1-phosphate (R01969, EC 2.4.2.1). Catalysed by purine-nucleoside phosphorylase: G4D55_05720, G4D55_15710; purine-nucleoside phosphorylase: deoD.
dGTP => Deoxyguanosine. dGTP + H2O <=> Deoxyguanosine + Triphosphate (R01856, EC 3.1.5.1). Catalysed by dGTPase: G4D55_06250.
GTP => Guanosine 3'-diphosphate 5'-triphosphate. ATP + GTP <=> AMP + Guanosine 3'-diphosphate 5'-triphosphate (R00429, EC 2.7.6.5). Catalysed by GTP diphosphokinase / guanosine-3',5'-bis(diphosphate) 3'-diphosphatase: G4D55_11400.
Guanosine 3',5'-bis(diphosphate) <=> GDP. Guanosine 3',5'-bis(diphosphate) + H2O <=> GDP + Diphosphate (R00336, EC 3.1.7.2). Catalysed by GTP diphosphokinase / guanosine-3',5'-bis(diphosphate) 3'-diphosphatase: G4D55_11400.
GTP => dGTP. GTP + Formate <=> dGTP + CO2 + H2O (R11633, EC 1.1.98.6). Catalysed by ribonucleoside-triphosphate reductase (formate): G4D55_00245, G4D55_07255.
IDP <=> ITP. ATP + IDP <=> ADP + ITP (R00722, EC 2.7.4.6). Catalysed by nucleoside-diphosphate kinase: G4D55_15780.
ITP => IMP. ITP + H2O <=> IMP + Diphosphate (R00720, EC 3.6.1.66). Catalysed by XTP/dITP diphosphohydrolase: rdgB.
ADP-ribose => D-Ribose 5-phosphate. ADP-ribose + H2O <=> AMP + D-Ribose 5-phosphate (R01054, EC 3.6.1.13, 3.6.1.-). Catalysed by ADP-ribose diphosphatase: G4D55_11210.
alpha-D-Ribose 1-phosphate <=> D-Ribose 5-phosphate (R01057, EC 5.4.2.2, 5.4.2.7). Catalysed by phosphoglucomutase: G4D55_18470; phosphopentomutase: G4D55_13565.
XTP => Xanthosine 5'-phosphate. XTP + H2O <=> Xanthosine 5'-phosphate + Diphosphate (R02720, EC 3.6.1.66). Catalysed by XTP/dITP diphosphohydrolase: rdgB.
dIDP <=> dITP. ATP + dIDP <=> ADP + dITP (R03530, EC 2.7.4.6). Catalysed by nucleoside-diphosphate kinase: G4D55_15780.
dITP => 2'-Deoxyinosine 5'-phosphate. dITP + H2O <=> 2'-Deoxyinosine 5'-phosphate + Diphosphate (R03531, EC 3.6.1.66). Catalysed by XTP/dITP diphosphohydrolase: rdgB.
2',3'-Cyclic AMP => 3'-AMP. 2',3'-Cyclic AMP + H2O <=> 3'-AMP (R03537, EC 3.1.4.16). Catalysed by 2',3'-cyclic-nucleotide 2'-phosphodiesterase: G4D55_09995.
2',3'-Cyclic GMP => Guanosine 3'-phosphate. 2',3'-Cyclic GMP + H2O <=> Guanosine 3'-phosphate (R05135, EC 3.1.4.16). Catalysed by 2',3'-cyclic-nucleotide 2'-phosphodiesterase: G4D55_09995.

Compounds on the reference map, across all species
ATP; ADP; CO2; Ammonia; AMP; GDP; Glycine; DNA; GTP; RNA; Glyoxylate; 3'-Phosphoadenylyl sulfate; Adenosine 3',5'-bisphosphate; Sulfate; L-Glutamine; ITP; Urea; IDP; D-Ribose 5-phosphate; 5-Phospho-alpha-D-ribose 1-diphosphate; IMP; dATP; GMP; Adenine; Carbamoyl phosphate; dADP; Oxalate; Adenosine; Adenylyl sulfate; Guanine; Hypoxanthine; dGTP; HCO3-; Inosine; ADP-ribose; Deoxyguanosine; dAMP; dGDP; dGMP; Urate; Xanthine; Guanosine; Allantoate; Deoxyadenosine; 3',5'-Cyclic AMP; (S)-Ureidoglycolate; alpha-D-Ribose 1-phosphate; Xanthosine 5'-phosphate; XTP; Oxalureate; 3',5'-Cyclic GMP; Guanosine 3',5'-bis(diphosphate); P1,P4-Bis(5'-adenosyl)tetraphosphate; P1,P4-Bis(5'-guanosyl) tetraphosphate; dIDP; dITP; 3'-AMP; Oxamate; Xanthosine; (S)-Ureidoglycine; (R)(-)-Allantoin; (S)-Allantoin; 2',3'-Cyclic AMP; N-Formiminoglycine; 5-Phosphoribosylamine; Aminoimidazole ribotide; Adenosine tetraphosphate; Inosine 5'-tetraphosphate; N6-(1,2-Dicarboxyethyl)-AMP; 5'-Phosphoribosylglycinamide; 5-Amino-4-imidazolecarboxyamide; 5'-Phosphoribosyl-N-formylglycinamide; P1,P4-Bis(5'-xanthosyl) tetraphosphate; Guanosine 3'-diphosphate 5'-triphosphate; 2-(Formamido)-N1-(5'-phosphoribosyl)acetamidine; 1-(5'-Phosphoribosyl)-5-amino-4-imidazolecarboxamide; 1-(5'-Phosphoribosyl)-5-formamido-4-imidazolecarboxamide; 1-(5-Phospho-D-ribosyl)-5-amino-4-imidazolecarboxylate; 1-(5'-Phosphoribosyl)-5-amino-4-(N-succinocarboxamide)-imidazole; 5-Aminoimidazole; Deoxyinosine; Urate-3-ribonucleoside; 5-Ureido-4-imidazole carboxylate; 5-Amino-4-imidazole carboxylate; Acetyl adenylate; Guanosine 3'-phosphate; 2',3'-Cyclic GMP; Imidazolone; 2'-Deoxyinosine 5'-phosphate; P1,P3-Bis(5'-adenosyl) triphosphate; 5'-Benzoylphosphoadenosine; 5'-Butyrylphosphoinosine; 5-Hydroxyisourate; 5-Hydroxy-2-oxo-4-ureido-2,5-dihydro-1H-imidazole-5-carboxylate; 5-Carboxyamino-1-(5-phospho-D-ribosyl)imidazole; N6-Succino-2-amino-2'-deoxyadenylate; dZMP; dZDP; dZTP; 8-Hydroxyadenine; 2,8-Dihydroxyadenine

This pathway is Purine metabolism - Clostridium innocuum.
KEGG pathway ciu00230
Class: Metabolism > Nucleotide metabolism

Modules complete in this genome
Adenine ribonucleotide biosynthesis, IMP => ADP,ATP (M00049)
Guanine ribonucleotide biosynthesis, IMP => GDP,GTP (M00050)
Deoxyribonucleotide biosynthesis, ADP/GDP/CDP/UDP => dATP/dGTP/dCTP/dUTP (M00053)
PRPP biosynthesis, ribose-5P => PRPP (M00005)

Related pathways
Pentose phosphate pathway; Arginine biosynthesis; Alanine, aspartate and glutamate metabolism; Glycine, serine and threonine metabolism; Histidine metabolism; Glyoxylate and dicarboxylate metabolism; Thiamine metabolism; Riboflavin metabolism; Folate biosynthesis
